GlycosylTransferase family GT34

CAZy family.
Activities in Family: UDP-Gal: galactoglucomannan α-1,6-galactosyltransferase (EC 2.4.1.-); α-1,2-galactosyltransferase (EC 2.4.1.-); Galactomannan α-1,6-galactosyltransferase (EC 2.4.1.-); UDP-Xyl: xyloglucan α-1,6-xylosyltransferase (EC 2.4.2.39);
Mechanism: Retaining

Characterized enzymes:
UDP-Xyl: [xyloglucan] α-1,6-xylosyltransferase (XT2; AtXT2; XXT2; At4g02500) (1st and 2nd Xyl-addition of XXGG-motif), EC 2.4.2.39 - Arabidopsis thaliana; GenBank CAC01674.1; UniProt A0A178UVE4, A0A7G2EUF4, O22775, O22775; PDB 9P3J, 9P3K
UDP-Gal: [galacto]glucomannan α-1,6-galactosyltransferase (MAGT1; AtGT7; At2g22900/T20K9.11), EC 2.4.1.- - Arabidopsis thaliana; GenBank AAC32437.1; UniProt A0A5S9X0P9, O81007
UDP-Xyl: xyloglucan α-1,6-xylosyltransferase (XXT5;At1g74380), EC 2.4.2.39 - Arabidopsis thaliana; GenBank AAG52374.1; UniProt A0A5S9WUB1, Q9CA75; PDB 9P3J, 9P3K
UDP-Xyl: xyloglucan α-1,6-xylosyltransferase (XXT4;At1g18690), EC 2.4.2.39 - Arabidopsis thaliana; GenBank NP_173304.1; UniProt Q9M9U0
UDP-Xyl: [xyloglucan] α-1,6-xylosyltransferase (XT1; AtXT1; XXT1; At3g62720) (1st and 2nd Xyl-addition of XXGG-motif), EC 2.4.2.39 - Arabidopsis thaliana; GenBank CAB83122.1; UniProt A0A178VEJ0, B9DHH6, Q9LZJ3; PDB 6BSU, 6BSV, 6BSW
UDP-Xyl: xyloglucan α-1,6-xylosyltransferase (XXT3;At5g07720), EC 2.4.2.39 - Arabidopsis thaliana; GenBank BAB11451.1; UniProt A0A654FZN2, Q0WT14, Q9LF80
galactomannan galactosyltransferase (Gmgt1), EC 2.4.1.- - Lotus japonicus; GenBank CAD98924.1; UniProt Q7X9N4
UDP-Xyl: xyloglucan α-1,6-xylosyltransferase (PrGT34B), EC 2.4.2.39 - Pinus radiata; GenBank AHC98116.1; UniProt H9MAM7, X2CZ83
α-1,2-galactosyltransferase (Gmh6; SPBC1289.13c), EC 2.4.1.- - Schizosaccharomyces pombe 972h-; GenBank CAB38693.1; UniProt O94622
α-1,2-galactosyltransferase (Gma12; SPCC736.04C), EC 2.4.1.- - Schizosaccharomyces pombe 972h-; GenBank CAA19268.1; UniProt Q09174
UDP-Gal: α-1,2-galactosyltransferase (Gmh3; SPAC22E12.06C), EC 2.4.1.- - Schizosaccharomyces pombe 972h-; GenBank CAK8728012.1; UniProt Q10359
UDP-Gal: galactomannan α-1,6-galactosyltransferase (GalT;Galtran;GMGT), EC 2.4.1.- - Trigonella foenum-graecum; GenBank CAB52246.1; UniProt Q9ST56